# Fmnl2
Organism: Rattus norvegicus (translated from human by orthology)
Evidence: text mining, prediction, high-throughput screens or automatic expansion of pathway diagrams; not curated as such by hand
Identifier: A0A8I6AKV5

Text-mined or predicted regulation:
Ccnb1 acts on Fmnl2 [Sparser; PMID 29930204]
Prkcd acts on Fmnl2 [REACH; PMID 32939232]
E2f4 regulates transcription of Fmnl2 [HTRIdb, PAZAR, DoRothEA confidence D; PMID 17531812]
Hmga1 (High mobility group protein HMG-I/HMG-Y) induces transcription of Fmnl2 [ExTRI; PMID 23201162]
Transcription factors without a cited paper, each regulates transcription of Fmnl2: A0A8I5ZMQ8, A6IHU9, Egr1, Fos, Foxa1, Gata2, Gata3, Hnf4a, Prdm14, Spi1, Tfap2c [PAZAR, DoRothEA confidence D]; A6IXY6 [ENCODE-proximal]; A6KCI3, Cux1, Kmt2a, Nfkb1, Nr4a1, Relb, Satb1, Sox10, Zfp658 [ReMap, DoRothEA confidence D]; Mitf, Tal1 [ARACNe-GTEx, PAZAR, DoRothEA confidence D]; Rbpj [ARACNe-GTEx, ReMap, DoRothEA confidence C]